Phospholipid biosynthesis in Desulfocurvibacter africanus sub africanus Walvis Bay

Genome GCF_000212675.2 (Thermodesulfobacteriota); 7 of 8 orthologous groups present.

- PlsC, 1-acyl-sn-glycerol-3-phosphate acyltransferase (COG0204; EC 2.3.1.51): DESAF_RS06660 (WP_014259464.1, 904 aa), DESAF_RS14065 (WP_014260795.1, 239 aa), DESAF_RS18355 (WP_237707640.1, 253 aa)
  a 1-acyl-sn-glycero-3-phosphate + an acyl-CoA = a 1,2-diacyl-sn-glycero-3-phosphate + CoA
- CdsA, CDP-diglyceride synthetase (COG0575; EC 2.7.7.41): DESAF_RS13285 (WP_005983062.1, 267 aa)
  a 1,2-diacyl-sn-glycero-3-phosphate + CTP + H(+) = a CDP-1,2-diacyl-sn-glycerol + diphosphate
- Cls, Phosphatidylserine/phosphatidylglycerophosphate/cardiolipin synthase (COG1502; EC 2.7.8.8): DESAF_RS02680 (WP_014258733.1, 473 aa), DESAF_RS04305 (WP_014259031.1, 731 aa), DESAF_RS12900 (WP_014260592.1, 501 aa)
  a CDP-1,2-diacyl-sn-glycerol + L-serine = a 1,2-diacyl-sn-glycero-3-phospho-L-serine + CMP + H(+)
- Psd, Phosphatidylserine decarboxylase (COG0688; EC 4.1.1.65): DESAF_RS16310 (WP_014261180.1, 214 aa)
  a 1,2-diacyl-sn-glycero-3-phospho-L-serine + H(+) = a 1,2-diacyl-sn-glycero-3-phosphoethanolamine + CO2
- PgsA, Phosphatidylglycerophosphate synthase (COG0558; EC 2.7.8.5): DESAF_RS06810 (WP_014259492.1, 219 aa), DESAF_RS14975 (WP_014260948.1, 187 aa), DESAF_RS15620 (WP_014261056.1, 183 aa)
  a CDP-1,2-diacyl-sn-glycerol + sn-glycerol 3-phosphate = a 1,2-diacyl-sn-glycero-3-phospho-(1'-sn-glycero-3'-phosphate) + CMP + H(+)
- PgpA, Phosphatidylglycerophosphatase A (COG1267; EC 3.1.3.27): DESAF_RS19020 (WP_014261668.1, 172 aa)
  a 1,2-diacyl-sn-glycero-3-phospho-(1'-sn-glycero-3'-phosphate) + H2O = a 1,2-diacyl-sn-glycero-3-phospho-(1'-sn-glycerol) + phosphate
- PgpB, Membrane-associated phospholipid phosphatase (COG0671; EC 3.1.3.27): DESAF_RS07035 (WP_014259535.1, 228 aa), DESAF_RS07555 (WP_014259635.1, 299 aa)
  a 1,2-diacyl-sn-glycero-3-phospho-(1'-sn-glycero-3'-phosphate) + H2O = a 1,2-diacyl-sn-glycero-3-phospho-(1'-sn-glycerol) + phosphate
Not found in this genome: PlsB (COG2937)
